Organism: Mixta gaviniae DSM 22758, genome GCF_002953195.1 (Gammaproteobacteria); 13 of 18 orthologous groups of one pathway present.

- GlpA, Glycerol-3-phosphate dehydrogenase (COG0578; EC 1.1.5.3): C2E15_RS01665 (WP_104955872.1, 502 aa), C2E15_RS03405 (WP_104956134.1, 590 aa)
- GpsA, Glycerol-3-phosphate dehydrogenase (COG0240; EC 1.1.1.94): C2E15_RS20735 (WP_104958948.1, 339 aa)
- DAK1, Dihydroxyacetone kinase (COG2376; EC 2.7.1.29;EC 2.7.1.121): C2E15_RS19465 (WP_104958749.1, 545 aa)
- GldA, Glycerol dehydrogenase (COG0371; EC 1.1.1.6): C2E15_RS12290 (WP_104957620.1, 365 aa)
- Idi, Isopentenyldiphosphate isomerase (COG1443; EC 5.3.3.2): C2E15_RS07160 (WP_104956758.1, 187 aa), C2E15_RS14550 (WP_104958010.1, 184 aa)
- LldD, Isopentenyl-diphosphate delta-isomerase (COG1304; EC 5.3.3.2): C2E15_RS00360 (WP_104955641.1, 394 aa), C2E15_RS03075 (WP_104956079.1, 347 aa)
- Dxr, 1-deoxy-D-xylulose 5-phosphate reductoisomerase (COG0743; EC 1.1.1.267): C2E15_RS04760 (WP_104956352.1, 400 aa)
- IspA, Geranylgeranyl pyrophosphate synthase (COG0142; EC 2.5.1.10): C2E15_RS02650 (WP_104956013.1, 323 aa), C2E15_RS03070 (WP_104956078.1, 301 aa), C2E15_RS05805 (WP_104956529.1, 299 aa)
- IspD, 2-C-methyl-D-erythritol 4-phosphate cytidylyltransferase (COG1211; EC 2.7.7.60): C2E15_RS16755 (WP_104958369.1, 239 aa)
- IspE, 4-diphosphocytidyl-2-C-methyl-D-erythritol 2-phosphate synthase (COG1947; EC 2.7.1.148): C2E15_RS09350 (WP_104957123.1, 289 aa)
- IspF, 2-C-methyl-D-erythritol 2,4-cyclodiphosphate synthase (COG0245; EC 4.6.1.12): C2E15_RS16750 (WP_104959221.1, 159 aa)
- IspG, 4-hydroxy-3-methylbut-2-enyl diphosphate synthase IspG/GcpE (COG0821; EC 1.17.7.1;EC 1.17.7.3): C2E15_RS15885 (WP_104958231.1, 373 aa)
- IspH, 4-Hydroxy-3-methylbut-2-enyl diphosphate reductase IspH (COG0761; EC 1.17.7.4): C2E15_RS04105 (WP_104956239.1, 317 aa)
Not found in this genome: PksG (COG3425), HMG1 (COG1257), ERG12 (COG1577), ERG8 (COG3890), MVD1 (COG3407)

Pathway or system: Isoprenoid biosynthesis.
